Organism: Kingella negevensis. Proteins placed by automatic annotation (unreviewed entries).

Member: 4-hydroxybenzoate polyprenyltransferase (EC 2.5.1.39). Genes: ubiA (KEBURONENSIS_01096, A0A238HFL2)
  all-trans-octaprenyl diphosphate + 4-hydroxybenzoate = 4-hydroxy-3-(all-trans-octaprenyl)benzoate + diphosphate [RHEA:27782]
Member: 2-methoxy-6-polyprenyl-1,4-benzoquinol methylase (EC 2.1.1.201); demethylmenaquinone methyltransferase (EC 2.1.1.163). Genes: ubiE (KEBURONENSIS_01404, A0A238HGL9)
  a 2-methoxy-6-(all-trans-polyprenyl)benzene-1,4-diol + S-adenosyl-L-methionine = a 5-methoxy-2-methyl-3-(all-trans-polyprenyl)benzene-1,4-diol + S-adenosyl-L-homocysteine + H(+) [RHEA:28286]
  a 2-demethylmenaquinol + S-adenosyl-L-methionine = a menaquinol + S-adenosyl-L-homocysteine + H(+) [RHEA:42640]
Member: 4-hydroxy-3-polyprenylbenzoate decarboxylase (EC 4.1.1.98). Genes: ubiD (KEBURONENSIS_00467, A0A238TD22)
  a 4-hydroxy-3-(all-trans-polyprenyl)benzoate + H(+) = a 2-(all-trans-polyprenyl)phenol + CO2 [RHEA:41680]
Member: 3-demethylubiquinol 3-O-methyltransferase (EC 2.1.1.64); 2-polyprenyl-6-hydroxyphenol methylase (EC 2.1.1.222). Genes: ubiG (KEBURONENSIS_01690, A0A238TC13)
  a 3-demethylubiquinol + S-adenosyl-L-methionine = a ubiquinol + S-adenosyl-L-homocysteine + H(+) [RHEA:44380]
  a 3-(all-trans-polyprenyl)benzene-1,2-diol + S-adenosyl-L-methionine = a 2-methoxy-6-(all-trans-polyprenyl)phenol + S-adenosyl-L-homocysteine + H(+) [RHEA:31411]
Other members. Genes: ubiB (KEBURONENSIS_01559, A0A238HJF9), ubiK (KEBURONENSIS_01839, A0A238TDI3), ubiI (KEBURONENSIS_00595, A0A238TEN7)

Pathway: ubiquinone biosynthesis (cofactor biosynthesis) in Kingella negevensis.
